# O-Antigen nucleotide sugar biosynthesis - Pseudocercospora fijiensis
KEGG pathway pfj00541
Organism: Pseudocercospora fijiensis (Eukaryotes > Fungi > Ascomycetes > Dothideomycetes)
Projected from a reference pathway through KEGG orthologs, so not all of it need apply to this organism.
Class: Metabolism > Glycan biosynthesis and metabolism

UDP-L-Rha biosynthesis, UDP-Glc => UDP-L-Rha (module M01021, partly present)
1) UDP-glucose => UDP-4-dehydro-6-deoxy-D-glucose. Reaction R00293. No gene is listed for this step.
2) UDP-4-dehydro-6-deoxy-D-glucose <=> UDP-4-keto-rhamnose (R08704, EC 1.1.1.-, 5.1.3.-). Catalysed by 3,5-epimerase/4-reductase: MYCFIDRAFT_34055.
3) UDP-4-keto-rhamnose => UDP-L-rhamnose. UDP-4-keto-rhamnose + NADPH + H+ <=> UDP-L-rhamnose + NADP+ (R08705, EC 1.1.1.-). Catalysed by 3,5-epimerase/4-reductase: MYCFIDRAFT_34055.

Further reactions
* UDP-glucose => UDP-glucuronate. UDP-glucose + H2O + 2 NAD+ <=> UDP-glucuronate + 2 NADH + 2 H+ (R00286, EC 1.1.1.22). Catalysed by UDPglucose 6-dehydrogenase: MYCFIDRAFT_187048, MYCFIDRAFT_205113, MYCFIDRAFT_216448.
* D-Mannose 1-phosphate <=> GDP-mannose. GTP + D-Mannose 1-phosphate <=> Diphosphate + GDP-mannose (R00885, EC 2.7.7.13). Catalysed by mannose-1-phosphate guanylyltransferase: MYCFIDRAFT_54977, MYCFIDRAFT_88680.
* Ferricytochrome b5 => Ferrocytochrome b5. NADH + 2 Ferricytochrome b5 <=> NAD+ + 2 Ferrocytochrome b5 + H+ (R00100, EC 1.6.2.2). Catalysed by cytochrome-b5 reductase: MYCFIDRAFT_203076, MYCFIDRAFT_30315, MYCFIDRAFT_87623.
* D-Glucose 1-phosphate <=> UDP-glucose. UTP + D-Glucose 1-phosphate <=> Diphosphate + UDP-glucose (R00289, EC 2.7.7.9). Catalysed by UTP--glucose-1-phosphate uridylyltransferase: MYCFIDRAFT_88125.
* N-Acetyl-alpha-D-glucosamine 1-phosphate => UDP-N-acetyl-alpha-D-glucosamine. UTP + N-Acetyl-alpha-D-glucosamine 1-phosphate <=> Diphosphate + UDP-N-acetyl-alpha-D-glucosamine (R00416, EC 2.7.7.23). Catalysed by UDP-N-acetylglucosamine/UDP-N-acetylgalactosamine diphosphorylase: MYCFIDRAFT_50489.
